L-tryptophan biosynthesis in Tritonibacter litoralis

Class: Amino-acid biosynthesis. Proteins placed by automatic annotation (unreviewed entries).

Sub-pathway: L-tryptophan from chorismate
Step 1 of 5: anthranilate synthase (EC 4.1.3.27). Genes: trpE (GFB49_01080, A0A843YD99)
  chorismate + L-glutamine = anthranilate + pyruvate + L-glutamate + H(+) [RHEA:21732]
Step 2 of 5: anthranilate phosphoribosyltransferase (EC 2.4.2.18). Genes: trpD (GFB49_01055, A0A843YC32)
  N-(5-phospho-beta-D-ribosyl)anthranilate + diphosphate = 5-phospho-alpha-D-ribose 1-diphosphate + anthranilate [RHEA:11768]
Step 3 of 5: phosphoribosylanthranilate isomerase (EC 5.3.1.24). Genes: trpF (GFB49_11075, A0A843YJX2)
  N-(5-phospho-beta-D-ribosyl)anthranilate = 1-(2-carboxyphenylamino)-1-deoxy-D-ribulose 5-phosphate [RHEA:21540]
Step 4 of 5: indole-3-glycerol-phosphate synthase (EC 4.1.1.48). Genes: trpC (GFB49_01045, A0A843YCH3)
  1-(2-carboxyphenylamino)-1-deoxy-D-ribulose 5-phosphate + H(+) = (1S,2R)-1-C-(indol-3-yl)glycerol 3-phosphate + CO2 + H2O [RHEA:23476]
Step 5 of 5: tryptophan synthase (EC 4.2.1.20). Genes: trpB (GFB49_11070, A0A843YD90), trpA (GFB49_15180, A0A843YMC5)
  (1S,2R)-1-C-(indol-3-yl)glycerol 3-phosphate + L-serine = D-glyceraldehyde 3-phosphate + L-tryptophan + H2O [RHEA:10532]
